Organism: Piloderma croceum F 1598. Proteins placed by automatic annotation (unreviewed entries).

Sub-pathway: dimethylallyl diphosphate from isopentenyl diphosphate
Step 1 of 1: isopentenyl-diphosphate Delta-isomerase (EC 5.3.3.2). Genes: PILCRDRAFT_817177 (A0A0C3C6B6)
  isopentenyl diphosphate = dimethylallyl diphosphate [RHEA:23284]

Pathway: dimethylallyl diphosphate biosynthesis (isoprenoid biosynthesis) in Piloderma croceum F 1598.
